Organism: Dioscorea dumetorum
Source: MapMan bin assignment (PLAZA 5.0)

Genes assigned to this bin (6):
DDU272G0035, DDU240G0004, DDU256G0757, DDU524G0499, DDU239G0004, DDU857G0029

MapMan bin: Protein biosynthesis > ribosome biogenesis > large ribosomal subunit (LSU) > LSU proteome > component RPL18
Identifier: 17.1.2.1.18
Parent bin: Protein biosynthesis > ribosome biogenesis > large ribosomal subunit (LSU) > LSU proteome
